A KEGG organism pathway
Organism: Mycolicibacterium mucogenicum (Prokaryotes > Bacteria > Actinomycetota > Mycolicibacterium)
Genes are placed on KEGG's reference pathway by orthology. The organism may not use every step.
Only part of this genome's gene assignments is listed here.

Reactions:
  Succinate + Quinone => Fumarate + Hydroquinone. Quinone + Succinate <=> Hydroquinone + Fumarate (R02164, EC 1.3.5.1). Catalysed by succinate dehydrogenase flavoprotein subunit: C1S78_001395; succinate dehydrogenase iron-sulfur subunit: C1S78_021015; succinate dehydrogenase cytochrome b subunit: sdhC (C1S78_021000).
  Ubiquinone + NADH + H+ => Ubiquinol + NAD+. Ubiquinone + NADH + H+ + 4 H+ <=> Ubiquinol + NAD+ + 4 H+ (R11945, EC 7.1.1.2). Catalysed by NADH-quinone oxidoreductase subunit A: C1S78_019040; NADH-quinone oxidoreductase subunit E: nuoE (C1S78_019060); NADH-quinone oxidoreductase subunit F: nuoF (C1S78_019065); NADH-quinone oxidoreductase subunit H: nuoH (C1S78_019075); NADH-quinone oxidoreductase subunit I: nuoI (C1S78_019080); NADH-quinone oxidoreductase subunit K: nuoK (C1S78_019090); NADH-quinone oxidoreductase subunit L: nuoL (C1S78_019095); NADH-quinone oxidoreductase subunit N: nuoN (C1S78_019105).

Other genes on the map:
  cydB (C1S78_016950): cytochrome bd ubiquinol oxidase subunit II [K00426; EC 7.1.1.7]
  C1S78_026030: inorganic diphosphatase [K01507; EC 3.6.1.1]
  C1S78_006825: F0F1 ATP synthase subunit B [K02109]
  atpA (C1S78_006835): F-type H+/Na+-transporting ATPase subunit alpha [K02111; EC 7.1.2.2, 7.2.2.1]
  atpD (C1S78_006845): F-type H+/Na+-transporting ATPase subunit beta [K02112; EC 7.1.2.2, 7.2.2.1]
  C1S78_006850: F0F1 ATP synthase subunit epsilon [K02114]
  C1S78_013470: protoheme IX farnesyltransferase [K02257; EC 2.5.1.141]
  C1S78_013490: heme A synthase [K02259; EC 1.17.99.9]
  ctaD (C1S78_009410): cytochrome c oxidase subunit I [K02274; EC 7.1.1.9]
  ctaD (C1S78_012840): cytochrome c oxidase subunit I [K02274; EC 7.1.1.9]
  ctaD (C1S78_017615): cytochrome c oxidase subunit I [K02274; EC 7.1.1.9]
  ppk2 (C1S78_020285): polyphosphate kinase [K22468; EC 2.7.4.34]
  ppk2 (C1S78_024200): polyphosphate kinase [K22468; EC 2.7.4.34]

Name of this pathway: Oxidative phosphorylation - Mycolicibacterium mucogenicum
KEGG pathway mmuc00190
Class: Metabolism > Energy metabolism

Modules complete in this genome:
  NADH:quinone oxidoreductase, prokaryotes (M00144)
  Succinate dehydrogenase, prokaryotes (M00149)
  Cytochrome c oxidase, prokaryotes (M00155)
  F-type ATPase, prokaryotes and chloroplasts (M00157)
